Organism: Flavobacterium zepuense. Proteins placed by automatic annotation (unreviewed entries).

Sub-pathway: (S)-dihydroorotate from bicarbonate
Step 1 of 3: carbamoyl-phosphate synthase (glutamine-hydrolyzing) (EC 6.3.5.5); glutaminase (EC 3.5.1.2). Genes: carA (FMM05_02830, A0A552V7A2)
  hydrogencarbonate + L-glutamine + 2 ATP + H2O = carbamoyl phosphate + L-glutamate + 2 ADP + phosphate + 2 H(+) [RHEA:18633]
  L-glutamine + H2O = L-glutamate + NH4(+) [RHEA:15889]
Step 2 of 3: aspartate carbamoyltransferase (EC 2.1.3.2). Genes: pyrB (FMM05_10710, A0A552V1G7)
  carbamoyl phosphate + L-aspartate = N-carbamoyl-L-aspartate + phosphate + H(+) [RHEA:20013]

Sub-pathway: orotate from (S)-dihydroorotate (quinone route)
Step 1 of 1: dihydroorotate dehydrogenase (quinone) (EC 1.3.5.2). Genes: pyrD (FMM05_03440, A0A552V7K2)
  (S)-dihydroorotate + a quinone = orotate + a quinol [RHEA:30187]

Sub-pathway: UMP from orotate
Step 1 of 2: orotate phosphoribosyltransferase (EC 2.4.2.10). Genes: pyrE (FMM05_12575, A0A552V0I0)
  orotidine 5'-phosphate + diphosphate = orotate + 5-phospho-alpha-D-ribose 1-diphosphate [RHEA:10380]
Step 2 of 2: orotidine-5'-phosphate decarboxylase (EC 4.1.1.23). Genes: pyrF (FMM05_15620, A0A552UY42)
  orotidine 5'-phosphate + H(+) = UMP + CO2 [RHEA:11596]

Pathway: UMP biosynthesis via de novo pathway (pyrimidine metabolism) in Flavobacterium zepuense.
